1-deoxy-D-xylulose 5-phosphate biosynthesis in Seinonella peptonophila

Class: Metabolic intermediate biosynthesis. Proteins placed by automatic annotation (unreviewed entries).

Sub-pathway: 1-deoxy-D-xylulose 5-phosphate from D-glyceraldehyde 3-phosphate and pyruvate
Step 1 of 1: 1-deoxy-D-xylulose-5-phosphate synthase (EC 2.2.1.7). Genes: dxs (SAMN05444392_101532, A0A1M4TLY2)
  D-glyceraldehyde 3-phosphate + pyruvate + H(+) = 1-deoxy-D-xylulose 5-phosphate + CO2 [RHEA:12605]
